MapMan bin: Protein biosynthesis > ribosome biogenesis > large ribosomal subunit (LSU) > LSU processome > pre-60S ribosomal subunit nuclear assembly > regulatory GTPase (NOG1)
Species: Carpinus fangiana
Database: MapMan bin assignment (PLAZA 5.0)
Identifier: 17.1.2.2.1.14
Parent bin: Protein biosynthesis > ribosome biogenesis > large ribosomal subunit (LSU) > LSU processome > pre-60S ribosomal subunit nuclear assembly

Genes assigned to this bin (2):
- Cfa022185
- Cfa010283
